Cofactor and Prosthetic Group Biosynthesis in Mesoflavibacter zeaxanthinifaciens S86
Subsystem of EMBL GEMs Mesoflavibacter zeaxanthinifaciens S86, a genome-scale metabolic model of Mesoflavibacter zeaxanthinifaciens S86. It holds 104 reactions and 91 genes.
The model file names no subsystems; reactions are grouped by the subsystem or pathway that their identifiers have in BiGG, VMH, KEGG or MetaCyc, so a group may be only a fragment of its pathway.

1. 4-amino-4-deoxychorismate synthase (ADCS), EC 2.6.1.85
   Chorismate + L-Glutamine -> 4-amino-4-deoxychorismate + L-Glutamate  (cytosol)
   Genes: WP_010519833.1 and WP_010520125.1

2. 4-aminobenzoate synthase (ADCL), EC 4.1.3.38
   4-amino-4-deoxychorismate -> 4-Aminobenzoate + H+ + Pyruvate  (cytosol)
   Genes: WP_010517991.1

3. Dihydropteroate synthase (DHPS2), EC 2.5.1.15
   4-Aminobenzoate + 6-hydroxymethyl-dihydropterin pyrophosphate -> Dihydropteroate + Diphosphate  (cytosol)
   Genes: WP_010517862.1

4. Dihydrofolate synthase (DHFS), EC 6.3.2.17
   ATP + Dihydropteroate + L-Glutamate -> ADP + 7,8-Dihydrofolate + H+ + Phosphate  (cytosol)
   Genes: WP_010519324.1

5. Dihydrofolate reductase (DHFR), EC 1.5.1.3
   7,8-Dihydrofolate + H+ + NADPH <-> NADP+ + 5,6,7,8-Tetrahydrofolate  (cytosol)
   Genes: WP_010518324.1

6. 1-deoxy-D-xylulose 5-phosphate synthase (DXPS), EC 2.2.1.7
   Glyceraldehyde 3-phosphate + H+ + Pyruvate -> CO2 + 1-deoxy-D-xylulose 5-phosphate  (cytosol)
   Genes: WP_010518746.1

7. Pyridoxine 5'-phosphate synthase (PDX5PS)
   1-deoxy-D-xylulose 5-phosphate + NAD+ + O-Phospho-4-hydroxy-L-threonine -> CO2 + H+ + 2 H2O + NADH + Pyridoxine 5'-phosphate + Phosphate  (cytosol)
   Genes: WP_010519532.1 or (WP_010518404.1 and WP_010519532.1)

8. Pyridoxine 5'-phosphate oxidase (PDX5POi), EC 1.4.3.5
   O2 + Pyridoxine 5'-phosphate -> Hydrogen peroxide + Pyridoxal 5'-phosphate  (cytosol)
   Genes: WP_010519697.1 or WP_010519737.1

9. D-alanine transaminase (ALATA_D2)
   D-Alanine + Pyridoxal 5'-phosphate -> Pyridoxamine 5'-phosphate + Pyruvate  (cytosol)
   Genes: WP_010518506.1

10. Hypothetical enyme (HYPOE), EC 3.1.3.74
   H2O + Pyridoxamine 5'-phosphate -> Phosphate + Pyridoxamine  (cytosol)

11. Pyridoxamine 5'-phosphate oxidase (PYAM5PO), EC 1.4.3.5
   H2O + O2 + Pyridoxamine 5'-phosphate -> Hydrogen peroxide + Ammonium + Pyridoxal 5'-phosphate  (cytosol)
   Genes: WP_010519697.1 or WP_010519737.1

12. Alanine transaminase (ALATA_L2)
   L-Alanine + Pyridoxal 5'-phosphate -> Pyridoxamine 5'-phosphate + Pyruvate  (cytosol)
   Genes: WP_010518506.1

13. Glutamyl-tRNA synthetase (GLUTRS), EC 6.1.1.24
   ATP + L-Glutamate + TRNA (Glu) -> AMP + L-Glutamyl-tRNA(Glu) + Diphosphate  (cytosol)
   Genes: WP_010516347.1

14. Glutamyl-tRNA reductase (GLUTRR), EC 1.2.1.70
   L-Glutamyl-tRNA(Glu) + H+ + NADPH -> L-Glutamate 1-semialdehyde + NADP+ + TRNA (Glu)  (cytosol)
   Genes: WP_010518828.1

15. Glutamate-1-semialdehyde aminotransferase (G1SAT), EC 5.4.3.8
   L-Glutamate 1-semialdehyde <-> 5-Amino-4-oxopentanoate  (cytosol)
   Genes: WP_010518532.1

16. Porphobilinogen synthase (PPBNGS), EC 4.2.1.24
   2 5-Amino-4-oxopentanoate -> H+ + 2 H2O + Porphobilinogen  (cytosol)
   Genes: WP_010518837.1

17. Hydroxymethylbilane synthase (HMBS), EC 4.3.1.8
   H2O + 4 Porphobilinogen -> Hydroxymethylbilane + 4 Ammonium  (cytosol)
   Genes: WP_010518829.1

18. Uroporphyrinogen-III synthase (UPP3S), EC 4.2.1.75
   Hydroxymethylbilane -> H2O + Uroporphyrinogen III  (cytosol)

19. Uroporphyrinogen methyltransferase (UPP3MT), EC 2.1.1.107
   2 S-Adenosyl-L-methionine + Uroporphyrinogen III -> 2 S-Adenosyl-L-homocysteine + Dihydrosirohydrochlorin + H+  (cytosol)
   Genes: WP_010517645.1 or WP_010519089.1

20. Sirohydrochlorin dehydrogenase (NAD) (SHCHD2), EC 1.3.1.76
   Dihydrosirohydrochlorin + NAD+ -> H+ + NADH + Sirohydrochlorin  (cytosol)
   Genes: WP_010517645.1 or WP_010519089.1

21. Sirohydrochlorin ferrochelatase (SHCHF), EC 4.99.1.4
   Fe2+ + Sirohydrochlorin -> 3 H+ + Siroheme  (cytosol)
   Genes: WP_010517645.1 or WP_010519089.1

22. Uroporphyrinogen decarboxylase (uroporphyrinogen III) (UPPDC1), EC 4.1.1.37
   4 H+ + Uroporphyrinogen III -> 4 CO2 + Coproporphyrinogen III  (cytosol)
   Genes: WP_010518831.1

23. Coproporphyrinogen oxidase (O2 required) (CPPPGO), EC 1.3.3.3
   Coproporphyrinogen III + 2 H+ + O2 -> 2 CO2 + 2 H2O + Protoporphyrinogen IX  (cytosol)
   Genes: WP_010518643.1 or WP_010518834.1

24. Protoporphyrinogen oxidase (aerobic) (PPPGO), EC 1.3.3.4
   1.5 O2 + Protoporphyrinogen IX -> 3 H2O + Protoporphyrin  (cytosol)
   Genes: WP_010518006.1 or WP_010518795.1

25. Ferrochelatase (FCLT), EC 4.99.1.1
   Fe2+ + Protoporphyrin -> 2 H+ + Protoheme  (cytosol)
   Genes: WP_010518823.1

26. Oxygen Independent coproporphyrinogen-III oxidase (CPPPGO2), EC 1.3.99.22
   2 S-Adenosyl-L-methionine + Coproporphyrinogen III -> 2 CO2 + 2 5'-Deoxyadenosine + 2 L-Methionine + Protoporphyrinogen IX  (cytosol)
   Genes: WP_010517618.1

27. 5'-deoxyadenosine nuclosidase (5DOAN)
   5'-Deoxyadenosine + H2O -> 5'-deoxyribose + Adenine  (cytosol)

28. O-Phospho-4-hydroxy-L-threonine:2-oxoglutarate aminotransferase (OHPBAT), EC 2.6.1.52
   L-Glutamate + 2-Oxo-3-hydroxy-4-phosphobutanoate <-> 2-Oxoglutarate + O-Phospho-4-hydroxy-L-threonine  (cytosol)

29. 2-oxoglutarate decarboxylase (OXGDC2), EC 4.1.1.71
   2-Oxoglutarate + H+ + Thiamine diphosphate -> CO2 + Succinate semialdehyde-thiamin diphosphate anion  (cytosol)
   Genes: WP_010517229.1

30. 2-succinyl-6-hydroxy-2,4-cyclohexadiene 1-carboxylate synthase (SHCHCS2)
   Isochorismate + Succinate semialdehyde-thiamin diphosphate anion -> 2-Succinyl-6-hydroxy-2,4-cyclohexadiene-1-carboxylate + Pyruvate + Thiamine diphosphate  (cytosol)
   Genes: WP_010517229.1

31. O-succinylbenzoate-CoA synthase (SUCBZS), EC 4.2.1.113
   2-Succinyl-6-hydroxy-2,4-cyclohexadiene-1-carboxylate -> H2O + O-Succinylbenzoate  (cytosol)
   Genes: WP_010517215.1

32. O-succinylbenzoate-CoA ligase (SUCBZL), EC 6.2.1.26
   ATP + CoA + O-Succinylbenzoate -> AMP + Diphosphate + O-Succinylbenzoyl-CoA  (cytosol)

33. Naphthoate synthase (NPHS), EC 4.1.3.36
   O-Succinylbenzoyl-CoA -> CoA + 1,4-Dihydroxy-2-naphthoate  (cytosol)
   Genes: WP_010518854.1

34. 1,4-dihydroxy-2-naphthoate octaprenyltransferase (DHNAOT)
   1,4-Dihydroxy-2-naphthoate + All-trans-Octaprenyl diphosphate -> 2-Demethylmenaquinone 8 + CO2 + H+ + Diphosphate  (cytosol)
   Genes: WP_010517222.1

35. S-adenosylmethione:2-demethylmenaquinone methyltransferase (AMMQT8_2)
   2-Demethylmenaquinone 8 + S-Adenosyl-L-methionine -> S-Adenosyl-L-homocysteine + H+ + Menaquinone 8  (cytosol)
   Genes: WP_010518221.1

36. 1,4-dihydroxy-2-naphthoate octaprenyltransferase (DHNAOT4), EC 2.5.1.74
   1,4-Dihydroxy-2-naphthoate + H+ + All-trans-Octaprenyl diphosphate -> 2-Demethylmenaquinol 8 + CO2 + Diphosphate  (cytosol)
   Genes: WP_010517222.1

37. S-adenosylmethione:2-demthylmenaquinole methyltransferase (menaquinone 8) (AMMQLT8), EC 2.1.1.163
   2-Demethylmenaquinol 8 + S-Adenosyl-L-methionine -> S-Adenosyl-L-homocysteine + H+ + Menaquinol 8  (cytosol)
   Genes: WP_010518221.1 or WP_010519173.1

38. 4-Hydroxy-L-threonine synthase (4HTHRS), EC 4.2.3.1
   H2O + O-Phospho-4-hydroxy-L-threonine -> 4-Hydroxy-L-threonine + Phosphate  (cytosol)
   Genes: WP_010519700.1

39. 4-Hydroxy-L-threonine kinase (4HTHRK), EC 2.7.1
   4-Hydroxy-L-threonine + ATP -> ADP + H+ + O-Phospho-4-hydroxy-L-threonine  (cytosol)

40. Aspartate 1-decarboxylase (ASP1DC), EC 4.1.1.15
   L-Aspartate + H+ -> Beta-Alanine + CO2  (cytosol)
   Genes: WP_010516474.1 or WP_010518918.1

41. Pantothenate synthase (PANTS), EC 6.3.2.1
   Beta-Alanine + ATP + (R)-Pantoate -> AMP + H+ + (R)-Pantothenate + Diphosphate  (cytosol)
   Genes: WP_010516473.1

42. Pantothenate kinase (PNTK), EC 2.7.1.33
   ATP + (R)-Pantothenate -> D-4'-Phosphopantothenate + ADP + H+  (cytosol)
   Genes: WP_010518226.1 or WP_029511630.1

43. Phosphopantothenate-cysteine ligase (PPNCL2), EC 6.3.2.5
   D-4'-Phosphopantothenate + CTP + L-Cysteine -> N-((R)-4-Phosphopantothenoyl)-L-cysteine + CMP + H+ + Diphosphate  (cytosol)
   Genes: WP_010518021.1

44. Phosphopantothenoylcysteine decarboxylase (PPCDC), EC 4.1.1.36
   N-((R)-4-Phosphopantothenoyl)-L-cysteine + H+ -> CO2 + Pantetheine 4'-phosphate  (cytosol)
   Genes: WP_010518021.1

45. Pantetheine-phosphate adenylyltransferase (PTPATi), EC 2.7.7.3
   ATP + H+ + Pantetheine 4'-phosphate -> Dephospho-CoA + Diphosphate  (cytosol)
   Genes: WP_010519849.1

46. Dephospho-CoA kinase (DPCOAK), EC 2.7.1.24
   ATP + Dephospho-CoA -> ADP + CoA + H+  (cytosol)
   Genes: WP_010518027.1

47. L-aspartate oxidase (ASPO6), EC 1.4.3.16
   L-Aspartate + O2 -> H+ + Hydrogen peroxide + Iminoaspartate  (cytosol)

48. Quinolinate synthase (QULNS), EC 2.5.1.72
   Dihydroxyacetone phosphate + Iminoaspartate -> 2 H2O + Phosphate + Quinolinate  (cytosol)

49. Nicotinate-nucleotide diphosphorylase (carboxylating) (NNDPR), EC 2.4.2.19
   2 H+ + 5-Phospho-alpha-D-ribose 1-diphosphate + Quinolinate -> CO2 + Nicotinate D-ribonucleotide + Diphosphate  (cytosol)
   Genes: WP_010517905.1

50. Biotin synthase (ala-L producing) (BTS2)
   L-Cysteine + Dethiobiotin -> L-Alanine + Biotin + 2 H+  (cytosol)
   Genes: WP_010516453.1

51. Biotin synthase (BTS3r), EC 2.8.1.6
   Dethiobiotin + 2 Sulfur <-> Biotin + Hydrogen sulfide  (cytosol)

52. Biotin synthase (BTS4), EC 2.8.1.6
   S-Adenosyl-L-methionine + Dethiobiotin + Sulfur -> Biotin + 5'-Deoxyadenosine + H+ + L-Methionine  (cytosol)
   Genes: WP_010516453.1

53. 3,4-Dihydroxy-2-butanone-4-phosphate synthase (DB4PS), EC 4.1.99.12
   D-Ribulose 5-phosphate -> 3,4-dihydroxy-2-butanone 4-phosphate + Formate + H+  (cytosol)
   Genes: WP_010516561.1

54. Riboflavin synthase (RBFSa), EC 2.5.1.78
   4-(1-D-Ribitylamino)-5-aminouracil + 3,4-dihydroxy-2-butanone 4-phosphate -> 6,7-Dimethyl-8-(1-D-ribityl)lumazine + 2 H2O + Phosphate  (cytosol)
   Genes: WP_010519531.1 and WP_010520145.1

55. Riboflavin synthase (RBFSb), EC 2.5.1.9
   2 6,7-Dimethyl-8-(1-D-ribityl)lumazine -> 4-(1-D-Ribitylamino)-5-aminouracil + Riboflavin  (cytosol)
   Genes: WP_010519531.1 and WP_010520145.1

56. Flavin reductase (FLVR), EC 1.5.1.41
   H+ + NADPH + Riboflavin -> NADP+ + Reduced riboflavin  (cytosol)
   Genes: WP_010516746.1

57. Riboflavin kinase (RBFK), EC 2.7.1.26
   ATP + Riboflavin -> ADP + FMN + H+  (cytosol)
   Genes: WP_010518810.1 or WP_010519480.1

58. FMN adenylyltransferase (FMNAT), EC 2.7.7.2
   ATP + FMN + H+ -> FAD + Diphosphate  (cytosol)
   Genes: WP_010519480.1

59. FMN reductase (FMNRx), EC 1.5.1.42
   FMN + H+ + NADH -> Reduced FMN + NAD+  (cytosol)
   Genes: WP_010516719.1

60. Erythrose 4-phosphate dehydrogenase (E4PD), EC 1.2.1.72
   D-Erythrose 4-phosphate + H2O + NAD+ <-> 4-Phospho-D-erythronate + 2 H+ + NADH  (cytosol)
   Genes: WP_010517388.1 or WP_010519889.1

61. Erythronate 4-phosphate (4per) dehydrogenase (PERD), EC 1.1.1.290
   4-Phospho-D-erythronate + NAD+ <-> H+ + NADH + 2-Oxo-3-hydroxy-4-phosphobutanoate  (cytosol)
   Genes: WP_010519467.1

62. GDP diphosphokinase (GDPDPK), EC 2.7.6.5
   ATP + GDP -> AMP + H+ + Guanosine 3',5'-bis(diphosphate)  (cytosol)
   Genes: WP_010520128.1

63. Guanosine-3',5'-bis(diphosphate) 3'-diphosphatase (PPGPPDP), EC 3.1.7.2
   H2O + Guanosine 3',5'-bis(diphosphate) -> GDP + Diphosphate  (cytosol)
   Genes: WP_010520068.1

64. Glutathione oxidoreductase (GTHOr), EC 1.8.1.7
   Oxidized glutathione + H+ + NADPH <-> 2 Reduced glutathione + NADP+  (cytosol)
   Genes: WP_010519025.1

65. Glutathione hydralase (periplasmic) (GTHRDHpp), EC 3.4.19, 3.4.19.13
   Reduced glutathione + H2O -> Cys-Gly + L-Glutamate  (periplasm)
   Genes: WP_010516671.1

66. GTP cyclohydrolase I (GTPCI), EC 3.5.4.16
   GTP + H2O -> 2-Amino-4-hydroxy-6-(erythro-1,2,3-trihydroxypropyl)dihydropteridine triphosphate + Formate + H+  (cytosol)
   Genes: WP_010516790.1 or WP_010517124.1

67. Dihydroneopterin triphosphate pyrophosphatase (DNTPPA), EC 3.6.1.67
   2-Amino-4-hydroxy-6-(erythro-1,2,3-trihydroxypropyl)dihydropteridine triphosphate + H2O -> Dihydroneopterin monophosphate + H+ + Diphosphate  (cytosol)
   Genes: WP_010516505.1 or WP_010518597.1 or WP_010519853.1 or WP_010520100.1

68. Dihydroneopterin monophosphate dephosphorylase (DNMPPA), EC 3.6.1.-
   Dihydroneopterin monophosphate + H2O -> Dihydroneopterin + Phosphate  (cytosol)
   Genes: WP_010518597.1 or WP_010520100.1

69. Dihydroneopterin aldolase reversible (DHNPA2r), EC 4.1.2.25
   Dihydroneopterin <-> 6-hydroxymethyl dihydropterin + Glycolaldehyde  (cytosol)
   Genes: WP_010519072.1 or WP_010519502.1

70. 6-hydroxymethyl-dihydropterin pyrophosphokinase (HPPK2), EC 2.7.6.3
   6-hydroxymethyl dihydropterin + ATP -> 6-hydroxymethyl-dihydropterin pyrophosphate + AMP + H+  (cytosol)

71. GTP cyclohydrolase II (25drapp) (GTPCII2), EC 3.5.4.25
   GTP + 3 H2O -> 2,5-Diamino-6-(ribosylamino)-4-(3H)-pyrimidinone 5'-phosphate + Formate + 2 H+ + Diphosphate  (cytosol)
   Genes: WP_010516561.1

72. Diaminohydroxyphosphoribosylaminopryrimidine deaminase (25drapp) (DHPPDA2), EC 3.5.4.26
   2,5-Diamino-6-(ribosylamino)-4-(3H)-pyrimidinone 5'-phosphate + H+ + H2O -> 5-Amino-6-(5'-phosphoribosylamino)uracil + Ammonium  (cytosol)

73. 5-amino-6-(5-phosphoribosylamino)uracil reductase (APRAUR), EC 1.1.1.193
   5-Amino-6-(5'-phosphoribosylamino)uracil + H+ + NADPH -> 5-Amino-6-(5'-phosphoribitylamino)uracil + NADP+  (cytosol)
   Genes: WP_010518003.1

74. Pyrimidine phosphatase (PMDPHT), EC 3.1.3.-
   5-Amino-6-(5'-phosphoribitylamino)uracil + H2O -> 4-(1-D-Ribitylamino)-5-aminouracil + Phosphate  (cytosol)

75. GTP diphosphokinase (GTPDPK), EC 2.7.6.5
   ATP + GTP -> AMP + Guanosine 3'-diphosphate 5'-triphosphate + H+  (cytosol)
   Genes: WP_010520128.1

76. Guanosine 3'-diphosphate 5'-triphosphate 3'-diphosphatase (GDPTPDP), EC 3.1.7.2
   Guanosine 3'-diphosphate 5'-triphosphate + H2O -> GTP + Diphosphate  (cytosol)
   Genes: WP_010520068.1

77. Isochorismate synthase (ICHORS), EC 5.4.4.2
   Chorismate <-> Isochorismate  (cytosol)
   Genes: WP_010517231.1

78. Isopentenyl-diphosphate D-isomerase (IPDDI), EC 5.3.3.2
   Isopentenyl diphosphate <-> Dimethylallyl diphosphate  (cytosol)
   Genes: WP_010517974.1 or WP_010519901.1

79. Dimethylallyltranstransferase (DMATT), EC 2.5.1.1
   Dimethylallyl diphosphate + Isopentenyl diphosphate -> Geranyl diphosphate + Diphosphate  (cytosol)
   Genes: WP_010518733.1 or WP_010519117.1

80. Geranyltranstransferase (GRTT), EC 2.5.1.10
   Geranyl diphosphate + Isopentenyl diphosphate -> Farnesyl diphosphate + Diphosphate  (cytosol)
   Genes: WP_010518733.1 or WP_010519117.1

81. Octaprenyl pyrophosphate synthase (OCTDPS), EC 2.5.1.90
   Farnesyl diphosphate + 5 Isopentenyl diphosphate -> All-trans-Octaprenyl diphosphate + 5 Diphosphate  (cytosol)
   Genes: WP_010519117.1

82. Undecaprenyl diphosphate synthase (UDCPDPS), EC 2.5.1, 2.5.1.31, 2.5.1.
   Farnesyl diphosphate + 8 Isopentenyl diphosphate -> 8 Diphosphate + Undecaprenyl diphosphate  (cytosol)
   Genes: WP_029511461.1

83. Lipoyl(octanoyl) transferase (LIPOCT)
   H+ + Octanoyl-ACP (n-C8:0ACP) -> Acyl carrier protein + Octanoate (protein bound)  (cytosol)
   Genes: WP_010518551.1

84. Lipoate synthase (LIPOS)
   [4Fe-4S] iron-sulfur cluster + 2 S-Adenosyl-L-methionine + H+ + NAD+ + Octanoate (protein bound) -> [2Fe-2S] iron-sulfur cluster + 2 5'-Deoxyadenosine + 2 Fe2+ + Lipoate (protein bound) + 2 L-Methionine + NADH  (cytosol)
   Genes: WP_010519888.1

85. Biotin synthase (BTS5)
   [2Fe-2S] iron-sulfur cluster + S-Adenosyl-L-methionine + Dethiobiotin -> [2Fe-1S] desulfurated iron-sulfur cluster + Biotin + 5'-Deoxyadenosine + H+ + L-Methionine  (cytosol)
   Genes: WP_010516453.1

86. ISC [2Fe-2S] regeneration (I2FE2SR)
   [2Fe-1S] desulfurated iron-sulfur cluster + IscS with bound sulfur + IscU scaffold protein -> 4 H+ + IscS sulfur acceptor protein + IscU with bound [2Fe-2S] cluster  (cytosol)

87. ISC Cysteine desulfuration (ICYSDS)
   L-Cysteine + IscS sulfur acceptor protein -> L-Alanine + IscS with bound sulfur  (cytosol)
   Genes: WP_010520106.1

88. ISC [2Fe-2S] Transfer (I2FE2ST)
   4 H+ + IscU with bound [2Fe-2S] cluster -> [2Fe-2S] iron-sulfur cluster + IscU scaffold protein  (cytosol)

89. SUF [2Fe-2S] regeneration (S2FE2SR)
   [2Fe-1S] desulfurated iron-sulfur cluster + ATP + H2O + SufBCD scaffold complex + SufSE with bound sulfur -> ADP + 5 H+ + Phosphate + SufBCD with bound [2Fe-2S] cluster + SufSE sulfur acceptor complex  (cytosol)
   Genes: WP_010516152.1 and WP_010516155.1 and WP_010516156.1 and WP_010516158.1 and WP_010516160.1

90. SUF [2Fe-2S] Synthesis II (S2FE2SS2)
   ATP + FADH2 + 2 Fe2+ + H2O + SufBCD with bound [2Fe-2S] cluster + 2 SufSE with bound sulfur -> ADP + FAD + 7 H+ + Phosphate + SufBCD with two bound [2Fe-2S] clusters + 2 SufSE sulfur acceptor complex  (cytosol)

91. SUF [4Fe-4S] Reduction (S4FE4SR)
   FADH2 + 2 H+ + SufBCD with two bound [2Fe-2S] clusters -> FAD + SufBCD with bound [4Fe-4S] cluster  (cytosol)
   Genes: WP_010516156.1 and WP_010516158.1 and WP_010516160.1

92. SUF [4Fe-4S] Transfer (S4FE4ST)
   4 H+ + SufBCD with bound [4Fe-4S] cluster -> [4Fe-4S] iron-sulfur cluster + SufBCD scaffold complex  (cytosol)

93. SUF Cysteine desulfuration (SCYSDS)
   L-Cysteine + SufSE sulfur acceptor complex -> L-Alanine + SufSE with bound sulfur  (cytosol)
   Genes: WP_010516152.1 and WP_010516155.1

94. 3-methyl-2-oxobutanoate hydroxymethyltransferase (MOHMT), EC 2.1.2.11
   3-Methyl-2-oxobutanoate + H2O + 5,10-Methylenetetrahydrofolate -> 2-Dehydropantoate + 5,6,7,8-Tetrahydrofolate  (cytosol)
   Genes: WP_010516541.1

95. 2-dehydropantoate 2-reductase (DPR), EC 1.1.1.169
   2-Dehydropantoate + H+ + NADPH -> NADP+ + (R)-Pantoate  (cytosol)
   Genes: WP_010516608.1

96. NAD diphosphatase (NADDP), EC 3.6.1.9
   H2O + NAD+ -> AMP + 2 H+ + NMN  (cytosol)
   Genes: WP_010516505.1 or WP_010518007.1

97. Nicotinamide-nucleotide adenylyltransferase (NMNAT), EC 2.7.7.18
   ATP + H+ + NMN -> NAD+ + Diphosphate  (cytosol)
   Genes: WP_010516396.1 or WP_010518754.1

98. NAD kinase (NADK), EC 2.7.1.23
   ATP + NAD+ -> ADP + H+ + NADP+  (cytosol)
   Genes: WP_010518402.1

99. NAD synthase (nh3) (NADS1), EC 6.3.1.5
   ATP + Deamino-NAD+ + Ammonium -> AMP + H+ + NAD+ + Diphosphate  (cytosol)
   Genes: WP_010519124.1 or WP_010520047.1

100. Nmn hydrolysis (NMNR), EC 3.1.3.5
   H2O + NMN -> Phosphate + N Ribosylnicotinamide C11H15N2O5  (extracellular space)
   Genes: WP_010519325.1

101. Pyridoxal kinase (PYDXK), EC 2.7.1.35
   ATP + Pyridoxal -> ADP + H+ + Pyridoxal 5'-phosphate  (cytosol)

102. Ribosylnicotinamide kinase (RNMK), EC 2.7.1.22
   ATP + N Ribosylnicotinamide C11H15N2O5 -> ADP + H+ + NMN  (cytosol)
   Genes: WP_010516396.1 or WP_010519419.1

103. Thiamine kinase (TMK), EC 2.7.1.89
   ATP + Thiamin -> ADP + H+ + Thiamin monophosphate  (cytosol)

104. Thiamine-phosphate kinase (TMPK), EC 2.7.4.16
   ATP + Thiamin monophosphate -> ADP + Thiamine diphosphate  (cytosol)
   Genes: WP_010516163.1